NAD(+) biosynthesis in Bordetella genomosp. 8

Class: Cofactor biosynthesis. Proteins placed by automatic annotation (unreviewed entries).

Sub-pathway: iminoaspartate from L-aspartate (dehydrogenase route)
Step 1 of 1: aspartate dehydrogenase (EC 1.4.1.21). Genes: nadX (CAL12_20595, A0A1W6YPI6), nadX (CAL12_15670, A0A1W6YU00)
  L-aspartate + NADP(+) + H2O = oxaloacetate + NH4(+) + NADPH + H(+) [RHEA:11784]
  L-aspartate + NAD(+) + H2O = oxaloacetate + NH4(+) + NADH + H(+) [RHEA:11788]

Sub-pathway: nicotinate D-ribonucleotide from nicotinate
Step 1 of 1: nicotinate phosphoribosyltransferase (EC 6.3.4.21). Genes: pncB (CAL12_08235, A0A1W6YUX9)
  5-phospho-alpha-D-ribose 1-diphosphate + nicotinate + ATP + H2O = nicotinate beta-D-ribonucleotide + ADP + phosphate + diphosphate [RHEA:36163]

Sub-pathway: nicotinate D-ribonucleotide from quinolinate
Step 1 of 1: nicotinate-nucleotide diphosphorylase (carboxylating) (EC 2.4.2.19). Genes: CAL12_24265 (A0A1W6YR94)
  nicotinate beta-D-ribonucleotide + CO2 + diphosphate = quinolinate + 5-phospho-alpha-D-ribose 1-diphosphate + 2 H(+) [RHEA:12733]

Sub-pathway: deamido-NAD(+) from nicotinate D-ribonucleotide
Step 1 of 1: nicotinate-nucleotide adenylyltransferase (EC 2.7.7.18). Genes: nadD (CAL12_17875, A0A1W6YN42)
  nicotinate beta-D-ribonucleotide + ATP + H(+) = deamido-NAD(+) + diphosphate [RHEA:22860]

Sub-pathway: NAD(+) from deamido-NAD(+) (L-Gln route)
Step 1 of 1: NAD(+) synthase (glutamine-hydrolyzing) (EC 6.3.5.1). Genes: nadE (CAL12_15940, A0A1W6YM63)
  deamido-NAD(+) + L-glutamine + ATP + H2O = L-glutamate + AMP + diphosphate + NAD(+) + H(+) [RHEA:24384]
